DTDP-L-rhamnose biosynthesis in Oxalicibacterium flavum

Class: Carbohydrate biosynthesis. Proteins placed by automatic annotation (unreviewed entries).

Member: dTDP-4-dehydrorhamnose 3,5-epimerase (EC 5.1.3.13). Genes: rfbC-1 (GCM10007205_12830, A0A8J2UL54)
  dTDP-4-dehydro-6-deoxy-alpha-D-glucose = dTDP-4-dehydro-beta-L-rhamnose [RHEA:16969]
Member: dTDP-4-dehydrorhamnose reductase (EC 1.1.1.133). Genes: rfbD (GCM10007205_12820, A0A8J2UPL9)
  dTDP-beta-L-rhamnose + NADP(+) = dTDP-4-dehydro-beta-L-rhamnose + NADPH + H(+) [RHEA:21796]
